Organism: Celeribacter persicus. Proteins placed by automatic annotation (unreviewed entries).

Sub-pathway: (R)-pantoate from 3-methyl-2-oxobutanoate
Step 1 of 2: 3-methyl-2-oxobutanoate hydroxymethyltransferase (EC 2.1.2.11). Genes: panB (C8N42_109111, A0A2T5HGT3)
  (6R)-5,10-methylene-5,6,7,8-tetrahydrofolate + 3-methyl-2-oxobutanoate + H2O = 2-dehydropantoate + (6S)-5,6,7,8-tetrahydrofolate [RHEA:11824]
Step 2 of 2: 2-dehydropantoate 2-reductase (EC 1.1.1.169). Genes: C8N42_101532 (A0A2T5HWZ7)
  (R)-pantoate + NADP(+) = 2-dehydropantoate + NADPH + H(+) [RHEA:16233]

Sub-pathway: (R)-pantothenate from (R)-pantoate and beta-alanine
Step 1 of 1: pantoate--beta-alanine ligase (AMP-forming) (EC 6.3.2.1). Genes: panC (C8N42_109112, A0A2T5HGT5)
  (R)-pantoate + beta-alanine + ATP = (R)-pantothenate + AMP + diphosphate + H(+) [RHEA:10912]

Pathway: (R)-pantothenate biosynthesis (cofactor biosynthesis) in Celeribacter persicus.
